Organism: Dorcoceras hygrometricum
Source: PlantRegMap
Method: promoter motif matches that lie in conserved elements or pass the FunTFBS conservation filter

Targets with a functional binding site (FunTFBS) (2):
F511_17838, F511_21735

Targets with a motif in a conserved element (27):
F511_15973, F511_35024, F511_15641, F511_03590, F511_15961, F511_11607, F511_27092, F511_21972, F511_28371, F511_28181, F511_03530, F511_12980, F511_31840, F511_13494, F511_10273, F511_27042, F511_00026, F511_03296, F511_13014, F511_01344, F511_00451, F511_16217, F511_33822, F511_37328, F511_06789,
F511_39203, F511_06927

Regulon: F511_05080 targets
